A6IN95
Organism: Rattus norvegicus (translated from human by orthology)
Identifier: A6IN95

Regulation collected from pathway and interaction resources:
1. A0A0G2JSI8 regulates transcription of A6IN95 [HTRIdb; PMID 20610535]
2. E2f4 regulates transcription of A6IN95 [HTRIdb, JASPAR, PAZAR, DoRothEA confidence C; PMID 17531812]
3. E2f6 induces transcription of A6IN95 [HOCOMOCO, HTRI, HTRIdb, JASPAR, DoRothEA confidence C; PMID 12909625]
4. Foxp3 regulates transcription of A6IN95 [HTRIdb; PMID 20554955]
5. Myc (Myc proto-oncogene protein) induces transcription of A6IN95 [DoRothEA-A, HTRI, HTRIdb, RegNetwork, TRED, DoRothEA confidence A; PMID 12747840]
6. Binding partners, no direction known: A0A0G2JUH9 [HPRD, SPIKE; PMID 16189514, 17145710]; Creb1 [SPIKE; PMID 20936779]; Fxr2 [HPRD, SPIKE; PMID 16189514, 16713569]; Rap1gds1 [HPRD, SPIKE; PMID 16189514]; Rnf40 [HPRD, SPIKE; PMID 16189514]; Snip1 [HPRD, SPIKE; PMID 15231748]; Top2a [BioGRID, HINT; PMID 37047518, 33961781, 35271311]; Ube2i [DIP, HINT, HPRD, IntAct, Lit-BM-17, SPIKE; PMID 26524493, 18656483, 26524494, 16189514, 20936779, 21516116, 31515488, 16713569]